L-leucine biosynthesis in Planotetraspora kaengkrachanensis

Class: Amino-acid biosynthesis. Proteins placed by automatic annotation (unreviewed entries).

Sub-pathway: L-leucine from 3-methyl-2-oxobutanoate
Step 1 of 4: 2-isopropylmalate synthase (EC 2.3.3.13). Genes: leuA (Pka01_22610, A0A8J3M479)
  3-methyl-2-oxobutanoate + acetyl-CoA + H2O = (2S)-2-isopropylmalate + CoA + H(+) [RHEA:21524]
Step 2 of 4: 3-isopropylmalate dehydratase (EC 4.2.1.33). Genes: leuD (Pka01_51560, A0A8J3PVU9), leuC (Pka01_51550, A0A8J3PVW7)
  (2R,3S)-3-isopropylmalate = (2S)-2-isopropylmalate [RHEA:32287]
Step 4 of 4: branched-chain-amino-acid transaminase (EC 2.6.1.42). Genes: ilvE_1 (Pka01_26220, A0A8J3M589)
  L-isoleucine + 2-oxoglutarate = (S)-3-methyl-2-oxopentanoate + L-glutamate [RHEA:24801]
  L-leucine + 2-oxoglutarate = 4-methyl-2-oxopentanoate + L-glutamate [RHEA:18321]
  L-valine + 2-oxoglutarate = 3-methyl-2-oxobutanoate + L-glutamate [RHEA:24813]
Step 4 of 4: branched-chain-amino-acid transaminase (EC 2.6.1.42). Genes: ilvE_2 (Pka01_51410, A0A8J3PVT9)
  L-valine + 2-oxoglutarate = 3-methyl-2-oxobutanoate + L-glutamate [RHEA:24813]
  L-leucine + 2-oxoglutarate = 4-methyl-2-oxopentanoate + L-glutamate [RHEA:18321]
  L-isoleucine + 2-oxoglutarate = (S)-3-methyl-2-oxopentanoate + L-glutamate [RHEA:24801]
